Glycerophospholipid metabolism - Strix uralensis (Ural owl)
KEGG pathway sura00564
Organism: Strix uralensis (Ural owl) (Eukaryotes > Animals > Birds > Strigiformes)
The steps and any description are KEGG's general ones. This genome's genes are matched to them by orthology.
Only part of this genome's gene assignments is listed here.
Class: Metabolism > Lipid metabolism

## Phosphatidylcholine (PC) biosynthesis, choline => PC (module M00090, complete in this genome)
1. Choline => Choline phosphate. ATP + Choline <=> ADP + Choline phosphate (R01021, EC 2.7.1.32). Catalysed by choline/ethanolamine kinase: CHKB (141943874), CHKA (141950059).
2. Choline phosphate => CDP-choline. CTP + Choline phosphate <=> Diphosphate + CDP-choline (R01890, EC 2.7.7.15). Catalysed by choline-phosphate cytidylyltransferase: PCYT1B (141939240), PCYT1A (141946929).
3. CDP-choline => Phosphatidylcholine. CDP-choline + 1,2-Diacyl-sn-glycerol <=> CMP + Phosphatidylcholine (R01321, EC 2.7.8.2). Catalysed by choline/ethanolamine phosphotransferase: CEPT1 (141954273).

## Phosphatidylcholine (PC) biosynthesis, PE => PC (module M00091, complete in this genome)
1. Phosphatidylethanolamine => Phosphatidyl-N-methylethanolamine. S-Adenosyl-L-methionine + Phosphatidylethanolamine <=> S-Adenosyl-L-homocysteine + Phosphatidyl-N-methylethanolamine (R02056, EC 2.1.1.17). Catalysed by phosphatidylethanolamine/phosphatidyl-N-methylethanolamine N-methyltransferase: PEMT (141950828).
2. Phosphatidyl-N-methylethanolamine => Phosphatidyl-N-dimethylethanolamine. S-Adenosyl-L-methionine + Phosphatidyl-N-methylethanolamine <=> S-Adenosyl-L-homocysteine + Phosphatidyl-N-dimethylethanolamine (R03424, EC 2.1.1.71). Catalysed by phosphatidylethanolamine/phosphatidyl-N-methylethanolamine N-methyltransferase: PEMT.
3. Phosphatidyl-N-dimethylethanolamine => Phosphatidylcholine. S-Adenosyl-L-methionine + Phosphatidyl-N-dimethylethanolamine <=> S-Adenosyl-L-homocysteine + Phosphatidylcholine (R01320, EC 2.1.1.71). Catalysed by phosphatidylethanolamine/phosphatidyl-N-methylethanolamine N-methyltransferase: PEMT.

## Phosphatidylethanolamine (PE) biosynthesis, ethanolamine => PE (module M00092, complete in this genome)
1. Ethanolamine => Ethanolamine phosphate. ATP + Ethanolamine <=> ADP + Ethanolamine phosphate (R01468, EC 2.7.1.82). Catalysed by ethanolamine kinase: ETNK1 (141944601), ETNK2 (141954187); choline/ethanolamine kinase: CHKB, CHKA.
2. Ethanolamine phosphate => CDP-ethanolamine. CTP + Ethanolamine phosphate <=> Diphosphate + CDP-ethanolamine (R02038, EC 2.7.7.14). Catalysed by ethanolamine-phosphate cytidylyltransferase: PCYT2 (141952353).
3. CDP-ethanolamine => Phosphatidylethanolamine. CDP-ethanolamine + 1,2-Diacyl-sn-glycerol <=> CMP + Phosphatidylethanolamine (R02057, EC 2.7.8.1). Catalysed by ethanolaminephosphotransferase: SELENOI (141940406), 141948307; choline/ethanolamine phosphotransferase: CEPT1.

## Further reactions
  Phosphatidylserine => Phosphatidylethanolamine. Phosphatidylserine <=> Phosphatidylethanolamine + CO2 (R02055, EC 4.1.1.65). Catalysed by phosphatidylserine decarboxylase: PISD (141951237).
  Choline => Acetylcholine. Acetyl-CoA + Choline <=> CoA + Acetylcholine (R01023, EC 2.3.1.6). Catalysed by choline O-acetyltransferase: CHAT (141946213).
  Choline phosphate => Choline. Choline phosphate + H2O <=> Choline + Orthophosphate (R06871, EC 3.1.3.75). Catalysed by phosphoethanolamine/phosphocholine phosphatase: PHOSPHO1 (141953561).
  Phosphatidylcholine => Phosphatidate. Phosphatidylcholine + H2O <=> Phosphatidate + Choline (R01310, EC 3.1.4.4). Catalysed by phospholipase D1/2: PLD1 (141947418); phospholipase D3/4: 141935910, PLD4 (141943546).
  Phosphatidate => 1,2-Diacyl-sn-glycerol. Phosphatidate + H2O <=> 1,2-Diacyl-sn-glycerol + Orthophosphate (R02239, EC 3.1.3.4). Catalysed by phospholipid phosphatase: PLPP2 (141935406), PLPP1 (141937444), PLPP3 (141946336); phosphatidate phosphatase LPIN: LPIN1 (141940534), LPIN2 (141947624), LPIN3 (141951768); diacylglycerol diphosphate phosphatase / phosphatidate phosphatase: PLPP5 (141935673), PLPP4 (141946132).
  1,2-Diacyl-sn-glycerol => Phosphatidate. ATP + 1,2-Diacyl-sn-glycerol <=> ADP + Phosphatidate (R02240, EC 2.7.1.107). Catalysed by diacylglycerol kinase (ATP): DGKA (141936627), DGKQ (141937638), DGKH (141939581), DGKB (141941180), DGKZ (141943105), DGKI (141944711), DGKD (141947110), 141947192, DGKK (141949277), DGKE (141951949).
  Phosphatidylcholine => 1-Acyl-sn-glycero-3-phosphocholine. Phosphatidylcholine + H2O <=> 1-Acyl-sn-glycero-3-phosphocholine + Fatty acid (R01315, EC 3.1.1.4). Catalysed by secretory phospholipase A2: 141936015, PLA2G12A (141942856), PLA2G12B (141945728), PLA2G10 (141950525), PLA2G1B (141951316), PLA2G3 (141951437), 141953840, 141953842; phospholipase B1, membrane-associated: PLB1 (141941854); cytosolic phospholipase A2: PLA2G4F (141943145), PLA2G4A (141946776); calcium-independent phospholipase A2: PLA2G6 (141944509).
  1-Acyl-sn-glycero-3-phosphocholine => Phosphatidylcholine. Acyl-CoA + 1-Acyl-sn-glycero-3-phosphocholine <=> CoA + Phosphatidylcholine (R01318, EC 2.3.1.23). Catalysed by lysophosphatidylcholine acyltransferase / lyso-PAF acetyltransferase: LPCAT1 (141946331), LPCAT2 (141948787); lysophospholipid acyltransferase 5: LPCAT3 (141937393).
  Phosphatidylcholine => 1-Acyl-sn-glycero-3-phosphocholine. Phosphatidylcholine + Sterol <=> 1-Acyl-sn-glycero-3-phosphocholine + Steryl ester (R02114, EC 2.3.1.43). Catalysed by lecithin-cholesterol acyltransferase: LCAT (141948690).
  1-Acyl-sn-glycero-3-phosphocholine => sn-Glycero-3-phosphocholine. 1-Acyl-sn-glycero-3-phosphocholine + H2O <=> sn-Glycero-3-phosphocholine + Fatty acid (R02746, EC 3.1.1.5). Catalysed by lysophospholipase III: PLA2G15 (141948747); phospholipase B1, membrane-associated: PLB1; lysophospholipid hydrolase: PNPLA6 (141937151), PNPLA7 (141953172).
  sn-Glycero-3-phosphocholine => sn-Glycerol 3-phosphate + Choline. sn-Glycero-3-phosphocholine + H2O <=> Choline + sn-Glycerol 3-phosphate (R01030, EC 3.1.4.2). Catalysed by glycerophosphocholine phosphodiesterase GPCPD1: GPCPD1 (141941469); glycerophosphocholine phosphodiesterase: GDPD5 (141939882).
  sn-Glycerol 3-phosphate <=> Glycerone phosphate. sn-Glycerol 3-phosphate + NAD+ <=> Glycerone phosphate + NADH + H+ (R00842, EC 1.1.1.8). Catalysed by glycerol-3-phosphate dehydrogenase (NAD+): GPD1 (141936736), GPD1L (141939975), 141945452.
  Glycerone phosphate => Acylglycerone phosphate. Acyl-CoA + Glycerone phosphate <=> CoA + Acylglycerone phosphate (R01013, EC 2.3.1.42). Catalysed by glyceronephosphate O-acyltransferase: GNPAT (141941037).
  1-Acyl-sn-glycerol 3-phosphate => Phosphatidate. Phosphatidate + CoA <=> 1-Acyl-sn-glycerol 3-phosphate + Acyl-CoA (R02241, EC 2.3.1.51). Catalysed by lysophosphatidate acyltransferase: AGPAT2 (141952932); lysocardiolipin and lysophospholipid acyltransferase: LCLAT1 (141941340); lysophospholipid acyltransferase 1/2: MBOAT2 (141940558); lysophosphatidic acid acyltransferase / lysophosphatidylinositol acyltransferase: AGPAT3 (141939195), AGPAT4 (141941006); lysophosphatidiate acyltransferase: AGPAT5 (141940591).
  sn-Glycerol 3-phosphate <=> Glycerone phosphate. sn-Glycerol 3-phosphate + FAD <=> Glycerone phosphate + FADH2 (R00848, EC 1.1.5.3). Catalysed by glycerol-3-phosphate dehydrogenase: GPD2 (141945529).
  sn-Glycerol 3-phosphate => 1-Acyl-sn-glycerol 3-phosphate. sn-Glycerol 3-phosphate + Acyl-CoA <=> 1-Acyl-sn-glycerol 3-phosphate + CoA (R00851, EC 2.3.1.15). Catalysed by glycerol-3-phosphate O-acyltransferase 1/2: GPAM (141946085).
  CDP-glycerol => sn-Glycerol 3-phosphate. CDP-glycerol + H2O <=> CMP + sn-Glycerol 3-phosphate (R00855, EC 3.6.1.16). Catalysed by manganese-dependent ADP-ribose/CDP-alcohol diphosphatase: ADPRM (141952233).
  Phosphatidylcholine => Phosphatidylserine. Phosphatidylcholine + L-Serine <=> Phosphatidylserine + Choline (R07377). Catalysed by phosphatidylserine synthase 1: PTDSS1 (141950319).
  2-Acyl-sn-glycero-3-phosphocholine => sn-Glycero-3-phosphocholine. 2-Acyl-sn-glycero-3-phosphocholine + H2O <=> sn-Glycero-3-phosphocholine + Fatty acid (R02747, EC 3.1.1.5). Catalysed by lysophospholipase II: LYPLA2 (141954619); phospholipase B1, membrane-associated: PLB1; lysophospholipid hydrolase: PNPLA6, PNPLA7.
  Phosphatidylethanolamine => Phosphatidate. Phosphatidylethanolamine + H2O <=> Ethanolamine + Phosphatidate (R02051, EC 3.1.4.4). Catalysed by phospholipase D1/2: PLD1; phospholipase D3/4: 141935910, PLD4.
  Phosphatidylethanolamine => Ethanolamine phosphate + 1,2-Diacyl-sn-glycerol. Phosphatidylethanolamine + H2O <=> 1,2-Diacyl-sn-glycerol + Ethanolamine phosphate (R02052, EC 3.1.4.62). Catalysed by sphingomyelin synthase / ceramide phosphoethanolamine synthase / phosphatidylethanolamine phospholipase C: SGMS2 (141942845), SGMS1 (141945710); ceramide phosphoethanolamine synthase / phosphatidylethanolamine phospholipase C: SAMD8 (141945857).
  Ethanolamine phosphate => Acetaldehyde. Ethanolamine phosphate + H2O <=> Acetaldehyde + Ammonia + Orthophosphate (R00748, EC 4.2.3.2). Catalysed by ethanolamine-phosphate phospho-lyase: ETNPPL (141942850).
  Ethanolamine phosphate => Ethanolamine. Ethanolamine phosphate + H2O <=> Ethanolamine + Orthophosphate (R06870, EC 3.1.3.75). Catalysed by phosphoethanolamine/phosphocholine phosphatase: PHOSPHO1.
  Phosphatidylethanolamine => 1-Acyl-sn-glycero-3-phosphoethanolamine. Phosphatidylethanolamine + H2O <=> 1-Acyl-sn-glycero-3-phosphoethanolamine + Fatty acid (R02053, EC 3.1.1.4). Catalysed by secretory phospholipase A2: 141936015, PLA2G12A, PLA2G12B, PLA2G10, PLA2G1B, PLA2G3, 141953840, 141953842; phospholipase B1, membrane-associated: PLB1; cytosolic phospholipase A2: PLA2G4F, PLA2G4A; calcium-independent phospholipase A2: PLA2G6.
  1-Acyl-sn-glycero-3-phosphoethanolamine => sn-Glycero-3-phosphoethanolamine. 1-Acyl-sn-glycero-3-phosphoethanolamine + H2O <=> Fatty acid + sn-Glycero-3-phosphoethanolamine (R03416, EC 3.1.1.5). Catalysed by phospholipase B1, membrane-associated: PLB1; lysophospholipid hydrolase: PNPLA6, PNPLA7.
  sn-Glycero-3-phosphoethanolamine => Ethanolamine + sn-Glycerol 3-phosphate. sn-Glycero-3-phosphoethanolamine + H2O <=> Ethanolamine + sn-Glycerol 3-phosphate (R01470, EC 3.1.4.2). Catalysed by glycerophosphocholine phosphodiesterase GPCPD1: GPCPD1; glycerophosphocholine phosphodiesterase: GDPD5.
  1-Acyl-sn-glycero-3-phosphoethanolamine => Phosphatidylethanolamine. Phosphatidylethanolamine + CoA <=> 1-Acyl-sn-glycero-3-phosphoethanolamine + Acyl-CoA (R04480, EC 2.3.1.23). Catalysed by lysophospholipid acyltransferase 5: LPCAT3; lysophospholipid acyltransferase 1/2: MBOAT2.
  2-Acyl-sn-glycero-3-phosphoethanolamine => sn-Glycero-3-phosphoethanolamine. 2-Acyl-sn-glycero-3-phosphoethanolamine + H2O <=> Fatty acid + sn-Glycero-3-phosphoethanolamine (R03417, EC 3.1.1.5). Catalysed by lysophospholipase II: LYPLA2; phospholipase B1, membrane-associated: PLB1; lysophospholipid hydrolase: PNPLA6, PNPLA7.
  Phosphatidylethanolamine => Phosphatidylserine. Phosphatidylethanolamine + L-Serine <=> Phosphatidylserine + Ethanolamine (R07376, EC 2.7.8.29). Catalysed by phosphatidylserine synthase 2: PTDSS2 (141950345).
  CDP-diacylglycerol => Phosphatidylglycerophosphate. CDP-diacylglycerol + sn-Glycerol 3-phosphate <=> CMP + Phosphatidylglycerophosphate (R01801, EC 2.7.8.5). Catalysed by CDP-diacylglycerol---glycerol-3-phosphate 3-phosphatidyltransferase: PGS1 (141952338).
  CDP-diacylglycerol + Phosphatidylglycerol => Cardiolipin. Phosphatidylglycerol + CDP-diacylglycerol <=> Cardiolipin + CMP (R02030, EC 2.7.8.41). Catalysed by cardiolipin synthase (CMP-forming): CRLS1 (141941476).
  Monolysocardiolipin => Cardiolipin. Acyl-CoA + Monolysocardiolipin <=> CoA + Cardiolipin (R09037, EC 2.3.1.-). Catalysed by monolysocardiolipin acyltransferase: TAFAZZIN (141938664); lysocardiolipin and lysophospholipid acyltransferase: LCLAT1.
  1-Acylglycerophosphoinositol => 1-Phosphatidyl-D-myo-inositol. Acyl-CoA + 1-Acylglycerophosphoinositol <=> CoA + 1-Phosphatidyl-D-myo-inositol (R09034, EC 2.3.1.-). Catalysed by lysocardiolipin and lysophospholipid acyltransferase: LCLAT1; lysophosphatidic acid acyltransferase / lysophosphatidylinositol acyltransferase: AGPAT3, AGPAT4.
  1-Acyl-sn-glycero-3-phosphoserine => Phosphatidylserine. Acyl-CoA + 1-Acyl-sn-glycero-3-phosphoserine <=> CoA + Phosphatidylserine (R09035, EC 2.3.1.-). Catalysed by lysophospholipid acyltransferase 5: LPCAT3; lysophospholipid acyltransferase 1/2: MBOAT2.
  1-Acyl-sn-glycero-3-phosphoglycerol => Phosphatidylglycerol. Acyl-CoA + 1-Acyl-sn-glycero-3-phosphoglycerol <=> CoA + Phosphatidylglycerol (R09036, EC 2.3.1.-). Catalysed by lysophosphatidylcholine acyltransferase / lyso-PAF acetyltransferase: LPCAT1, LPCAT2; lysocardiolipin and lysophospholipid acyltransferase: LCLAT1; lysophosphatidylglycerol acyltransferase 1: LPGAT1 (141941261).

## Modules complete in this genome
  Phosphatidylcholine (PC) biosynthesis, choline => PC (M00090)
  Phosphatidylcholine (PC) biosynthesis, PE => PC (M00091)
  Phosphatidylethanolamine (PE) biosynthesis, ethanolamine => PE (M00092)
